Organism: Indolivaga macrotermitis. Proteins placed by automatic annotation (unreviewed entries).

Sub-pathway: CoA from (R)-pantothenate
Step 1 of 5: pantothenate kinase (EC 2.7.1.33). Genes: coaA (SAMN05444362_105129, A0A1M5AQW8)
  (R)-pantothenate + ATP = (R)-4'-phosphopantothenate + ADP + H(+) [RHEA:16373]
Step 3 of 5: phosphopantothenoylcysteine decarboxylase (EC 4.1.1.36); phosphopantothenate--cysteine ligase (CTP) (EC 6.3.2.5). Genes: coaBC (SAMN05444362_101507, A0A1M4U4Y7)
  N-[(R)-4-phosphopantothenoyl]-L-cysteine + H(+) = (R)-4'-phosphopantetheine + CO2 [RHEA:16793]
  (R)-4'-phosphopantothenate + L-cysteine + CTP = N-[(R)-4-phosphopantothenoyl]-L-cysteine + CMP + diphosphate + H(+) [RHEA:19397]
Step 4 of 5: pantetheine-phosphate adenylyltransferase (EC 2.7.7.3). Genes: coaD (SAMN05444362_101581, A0A1M4UER6)
  (R)-4'-phosphopantetheine + ATP + H(+) = 3'-dephospho-CoA + diphosphate [RHEA:19801]
Step 5 of 5: dephospho-CoA kinase (EC 2.7.1.24). Genes: coaE (SAMN05444362_1057, A0A1M5ACA6)
  3'-dephospho-CoA + ATP = ADP + CoA + H(+) [RHEA:18245]

Pathway: coenzyme A biosynthesis (cofactor biosynthesis) in Indolivaga macrotermitis.
